Vesicle trafficking > Golgi-ER retrograde trafficking > vesicle tethering > DSL1 tethering complex > component MIP2
Trifolium pratense, MapMan bin assignment (PLAZA 5.0)

Identifier: 22.2.3.2.3
Parent bin: Vesicle trafficking > Golgi-ER retrograde trafficking > vesicle tethering > DSL1 tethering complex

Genes assigned to this bin (1):
- TPR.G33633
